Organism: Anaerocolumna aminovalerica. Proteins placed by automatic annotation (unreviewed entries).

Member: N-acetylmuramic acid 6-phosphate etherase (EC 4.2.1.126). Genes: murQ (SAMN04489757_101191, A0A1I5BSS6), murQ (SAMN04489757_106119, A0A1I5DPK5), murQ (SAMN04489757_1121, A0A1I5F361), murQ (SAMN04489757_13131, A0A1I5HLQ6)
  N-acetyl-D-muramate 6-phosphate + H2O = N-acetyl-D-glucosamine 6-phosphate + (R)-lactate [RHEA:26410]

Pathway: N-acetylmuramate degradation (amino-sugar metabolism) in Anaerocolumna aminovalerica.
